Drug metabolism - other enzymes in Aspergillus oryzae
Subsystem of panAsp_v2 (panAsp-GEM), a genome-scale metabolic model of Aspergillus oryzae. It holds 5 reactions and 3 genes.

1. 5'-deoxy-5-fluorocytidine aminohydrolase, EC 3.5.4.5
   H2O + 5'-Deoxy-5-fluorocytidine => NH3 + 5'-Deoxy-5-fluorouridine  (cytoplasm)
   Genes: cluster_14539
   Note: Added from OtherAsp via addRxnsAndMets()

2. 6-mercaptopurin:oxygen oxidoreductase, EC 1.17.3.2
   2 H2O + 2 oxygen + 6-Mercaptopurine => 2 hydrogen peroxide + 6-Thiourate  (cytoplasm)
   Genes: cluster_1078
   Note: Added from OtherAsp via addRxnsAndMets()

3. capecitabine hydrolase, EC 3.1.1.1
   H2O + Capecitabine => CO2 + 5'-Deoxy-5-fluorocytidine + 1-Pentanol  (extracellular)
   Genes: cluster_13636
   Note: Added from OtherAsp via addRxnsAndMets()

4. OtherAsp_R08255_Extracellular, EC 3.1.1.1
   H2O + Irinotecan => SN-38 + 1,4'-Bipiperidine-1'-carboxylic acid  (extracellular)
   Genes: cluster_13636
   Note: Added from OtherAsp via addRxnsAndMets()

5. OtherAsp_R08258_Extracellular, EC 3.1.1.1
   H2O + NPC => SN-38 + 4-Amino-1-piperidinecarboxylic acid  (extracellular)
   Genes: cluster_13636
   Note: Added from OtherAsp via addRxnsAndMets()

Genes: cluster_14539, cluster_1078, cluster_13636